GDP-L-fucose biosynthesis via de novo pathway in Brachionus plicatilis

Class: Nucleotide-sugar biosynthesis. Proteins placed by automatic annotation (unreviewed entries).

Sub-pathway: GDP-L-fucose from GDP-alpha-D-mannose
Step 1 of 2: GDP-mannose 4,6-dehydratase (EC 4.2.1.47). Genes: BpHYR1_019792 (A0A3M7T6M5)
  GDP-alpha-D-mannose = GDP-4-dehydro-alpha-D-rhamnose + H2O [RHEA:23820]

Not placed at a step:
Other members. Genes: BpHYR1_022471 (A0A3M7Q009), BpHYR1_011034 (A0A3M7QQB1)
